UMP biosynthesis via salvage pathway in Conservatibacter flavescens

Class: Pyrimidine metabolism. Proteins placed by automatic annotation (unreviewed entries).

Sub-pathway: UMP from uridine
Step 1 of 1: uridine/cytidine kinase (EC 2.7.1.48). Genes: udk (CVP05_10870, A0A2M8S059)
  cytidine + ATP = CMP + ADP + H(+) [RHEA:24674]
  uridine + ATP = UMP + ADP + H(+) [RHEA:16825]

Sub-pathway: uracil from uridine (phosphorylase route)
Step 1 of 1: uridine phosphorylase (EC 2.4.2.3); pyrimidine-nucleoside phosphorylase (EC 2.4.2.2). Genes: CVP05_11330 (A0A2M8RZX4)
  uridine + phosphate = alpha-D-ribose 1-phosphate + uracil [RHEA:24388]

Sub-pathway: UMP from uracil
Step 1 of 1: uracil phosphoribosyltransferase (EC 2.4.2.9). Genes: upp (CVP05_09140, A0A2M8S1F8)
  UMP + diphosphate = 5-phospho-alpha-D-ribose 1-diphosphate + uracil [RHEA:13017]
